Polycyclic aromatic hydrocarbon degradation in Streptomyces hygroscopicus subsp. jinggangensis (strain 5008)
Subsystem of Path2Models BMID000000142356, a genome-scale metabolic model of Streptomyces hygroscopicus subsp. jinggangensis (strain 5008). It holds 1 reaction and 2 genes.
The model assigns no subsystems; reactions are grouped by the KEGG pathway of their KEGG reaction, so a group may be only a fragment of its pathway. Arrows are two-way because the pipeline did not curate directions.

- 2 H(+) + 3-carboxy-cis,cis-muconate(3-) ⇌ 3,4-dihydroxybenzoate + dioxygen in the intracellular. Protocatechuate:oxygen 3,4-oxidoreductase (decyclizing) (EC 1.13.11.3), encoded by SHJG_7606 or SHJG_7607.